NAD(+) biosynthesis in Moritella marina ATCC 15381

Class: Cofactor biosynthesis. Proteins placed by automatic annotation (unreviewed entries).

Sub-pathway: iminoaspartate from L-aspartate (oxidase route)
Step 1 of 1: L-aspartate oxidase (EC 1.4.3.16). Genes: nadB (FR932_15595, A0A5J6WPR4)
  L-aspartate + O2 = iminosuccinate + H2O2 [RHEA:25876]

Sub-pathway: nicotinate D-ribonucleotide from quinolinate
Step 1 of 1: nicotinate-nucleotide diphosphorylase (carboxylating) (EC 2.4.2.19). Genes: nadC (FR932_19300, A0A5J6WPA5)
  nicotinate beta-D-ribonucleotide + CO2 + diphosphate = quinolinate + 5-phospho-alpha-D-ribose 1-diphosphate + 2 H(+) [RHEA:12733]

Sub-pathway: deamido-NAD(+) from nicotinate D-ribonucleotide
Step 1 of 1: nicotinate-nucleotide adenylyltransferase (EC 2.7.7.18). Genes: nadD (FR932_14665, A0A5J6WLH1)
  nicotinate beta-D-ribonucleotide + ATP + H(+) = deamido-NAD(+) + diphosphate [RHEA:22860]

Sub-pathway: NAD(+) from deamido-NAD(+) (ammonia route)
Step 1 of 1: NAD(+) synthase (EC 6.3.1.5). Genes: nadE (FR932_17745, A0A5J6WN09)
  deamido-NAD(+) + NH4(+) + ATP = AMP + diphosphate + NAD(+) + H(+) [RHEA:21188]

Not placed at a step:
Other members. Genes: nadA (FR932_03210, A0A5J6WTP5)
